# Purine metabolism - Yinghuangia sp. ASG 101
KEGG pathway yia00230
Organism: Yinghuangia sp. ASG 101 (Prokaryotes > Bacteria > Actinomycetota > Yinghuangia)
Genes are placed on KEGG's reference pathway by orthology. The organism may not use every step.
Class: Metabolism > Nucleotide metabolism

De novo purine biosynthesis, PRPP + glutamine => IMP (module M00048, complete in this genome)
(1) 5-Phospho-alpha-D-ribose 1-diphosphate + L-Glutamine => 5-Phosphoribosylamine. 5-Phosphoribosylamine + Diphosphate + L-Glutamate <=> L-Glutamine + 5-Phospho-alpha-D-ribose 1-diphosphate + H2O (R01072, EC 2.4.2.14). Catalysed by amidophosphoribosyltransferase: purF (LO772_16815).
(2) 5-Phosphoribosylamine => 5'-Phosphoribosylglycinamide. ATP + 5-Phosphoribosylamine + Glycine <=> ADP + Orthophosphate + 5'-Phosphoribosylglycinamide (R04144, EC 6.3.4.13). Catalysed by phosphoribosylamine---glycine ligase: purD (LO772_16875).
(3) 5'-Phosphoribosylglycinamide => 5'-Phosphoribosyl-N-formylglycinamide. 10-Formyltetrahydrofolate + 5'-Phosphoribosylglycinamide <=> Tetrahydrofolate + 5'-Phosphoribosyl-N-formylglycinamide (R04325, EC 2.1.2.2). Catalysed by phosphoribosylglycinamide formyltransferase 1: purN (LO772_13660).
(4) 5'-Phosphoribosyl-N-formylglycinamide => 2-(Formamido)-N1-(5'-phosphoribosyl)acetamidine. ATP + 5'-Phosphoribosyl-N-formylglycinamide + L-Glutamine + H2O <=> ADP + Orthophosphate + 2-(Formamido)-N1-(5'-phosphoribosyl)acetamidine + L-Glutamate (R04463, EC 6.3.5.3). Catalysed by phosphoribosylformylglycinamidine synthase subunit PurS: purS (LO772_16840); phosphoribosylformylglycinamidine synthase subunit PurQ / glutaminase: purQ (LO772_16835); phosphoribosylformylglycinamidine synthase subunit PurL: purL (LO772_16830).
(5) 2-(Formamido)-N1-(5'-phosphoribosyl)acetamidine => Aminoimidazole ribotide. ATP + 2-(Formamido)-N1-(5'-phosphoribosyl)acetamidine <=> ADP + Orthophosphate + Aminoimidazole ribotide (R04208, EC 6.3.3.1). Catalysed by phosphoribosylformylglycinamidine cyclo-ligase: purM (LO772_16810).
(6) Aminoimidazole ribotide => 5-Carboxyamino-1-(5-phospho-D-ribosyl)imidazole. ATP + Aminoimidazole ribotide + HCO3- <=> ADP + Orthophosphate + 5-Carboxyamino-1-(5-phospho-D-ribosyl)imidazole (R07404, EC 6.3.4.18). Catalysed by 5-(carboxyamino)imidazole ribonucleotide synthase: LO772_21480.
(7) 5-Carboxyamino-1-(5-phospho-D-ribosyl)imidazole <=> 1-(5-Phospho-D-ribosyl)-5-amino-4-imidazolecarboxylate (R07405, EC 5.4.99.18). Catalysed by 5-(carboxyamino)imidazole ribonucleotide mutase: purE (LO772_21485).
(8) 1-(5-Phospho-D-ribosyl)-5-amino-4-imidazolecarboxylate <=> 1-(5'-Phosphoribosyl)-5-amino-4-(N-succinocarboxamide)-imidazole. ATP + 1-(5-Phospho-D-ribosyl)-5-amino-4-imidazolecarboxylate + L-Aspartate <=> ADP + Orthophosphate + 1-(5'-Phosphoribosyl)-5-amino-4-(N-succinocarboxamide)-imidazole (R04591, EC 6.3.2.6). Catalysed by phosphoribosylaminoimidazole-succinocarboxamide synthase: LO772_16860.
(9) 1-(5'-Phosphoribosyl)-5-amino-4-(N-succinocarboxamide)-imidazole <=> 1-(5'-Phosphoribosyl)-5-amino-4-imidazolecarboxamide. 1-(5'-Phosphoribosyl)-5-amino-4-(N-succinocarboxamide)-imidazole <=> Fumarate + 1-(5'-Phosphoribosyl)-5-amino-4-imidazolecarboxamide (R04559, EC 4.3.2.2). Catalysed by adenylosuccinate lyase: purB (LO772_05675).
(10) 1-(5'-Phosphoribosyl)-5-amino-4-imidazolecarboxamide => 1-(5'-Phosphoribosyl)-5-formamido-4-imidazolecarboxamide. 10-Formyltetrahydrofolate + 1-(5'-Phosphoribosyl)-5-amino-4-imidazolecarboxamide <=> Tetrahydrofolate + 1-(5'-Phosphoribosyl)-5-formamido-4-imidazolecarboxamide (R04560, EC 2.1.2.3). Catalysed by phosphoribosylaminoimidazolecarboxamide formyltransferase / IMP cyclohydrolase: purH (LO772_13655).
(11) 1-(5'-Phosphoribosyl)-5-formamido-4-imidazolecarboxamide <=> IMP. IMP + H2O <=> 1-(5'-Phosphoribosyl)-5-formamido-4-imidazolecarboxamide (R01127, EC 3.5.4.10). Catalysed by phosphoribosylaminoimidazolecarboxamide formyltransferase / IMP cyclohydrolase: purH.

Guanine ribonucleotide biosynthesis, IMP => GDP,GTP (module M00050, complete in this genome)
(1) IMP => Xanthosine 5'-phosphate. IMP + NAD+ + H2O <=> Xanthosine 5'-phosphate + NADH + H+ (R01130, EC 1.1.1.205). Catalysed by IMP dehydrogenase: LO772_13840, guaB (LO772_13845).
(2) Xanthosine 5'-phosphate => GMP. ATP + Xanthosine 5'-phosphate + Ammonia <=> AMP + Diphosphate + GMP (R01230, EC 6.3.5.2). Catalysed by GMP synthase (glutamine-hydrolysing): guaA (LO772_13800). Alternatively: ATP + Xanthosine 5'-phosphate + L-Glutamine + H2O <=> AMP + Diphosphate + GMP + L-Glutamate (R01231, EC 6.3.5.2). Catalysed by GMP synthase (glutamine-hydrolysing): guaA.
(3) GMP <=> GDP. ATP + GMP <=> ADP + GDP (R00332, EC 2.7.4.8). Catalysed by guanylate kinase: gmk (LO772_05400).
(4) GDP <=> GTP. ATP + GDP <=> ADP + GTP (R00330, EC 2.7.4.6). Catalysed by nucleoside-diphosphate kinase: ndk (LO772_23070).

Adenine ribonucleotide biosynthesis, IMP => ADP,ATP (module M00049, complete in this genome)
(1) IMP => N6-(1,2-Dicarboxyethyl)-AMP. GTP + IMP + L-Aspartate <=> GDP + Orthophosphate + N6-(1,2-Dicarboxyethyl)-AMP (R01135, EC 6.3.4.4). Catalysed by adenylosuccinate synthase: LO772_06640, LO772_16910.
(2) N6-(1,2-Dicarboxyethyl)-AMP => AMP. N6-(1,2-Dicarboxyethyl)-AMP <=> Fumarate + AMP (R01083, EC 4.3.2.2). Catalysed by adenylosuccinate lyase: purB.
(3) AMP <=> ADP. ATP + AMP <=> 2 ADP (R00127, EC 2.7.4.3). Catalysed by adenylate kinase: LO772_14040.
(4) ADP <=> ATP. ATP + NDP <=> ADP + Nucleoside triphosphate (R00331, EC 2.7.4.6). Catalysed by nucleoside-diphosphate kinase: ndk.

Deoxyribonucleotide biosynthesis, ADP/GDP/CDP/UDP => dATP/dGTP/dCTP/dUTP (module M00053, complete in this genome)
(1) ADP => dADP. dADP + Thioredoxin disulfide + H2O <=> Thioredoxin + ADP (R02017, EC 1.17.4.1). Catalysed by ribonucleoside-diphosphate reductase alpha chain: LO772_02820, LO772_10065; ribonucleoside-diphosphate reductase beta chain: LO772_02815.
(2) dADP <=> dATP. ATP + dADP <=> ADP + dATP (R01137, EC 2.7.4.6). Catalysed by nucleoside-diphosphate kinase: ndk.
(3) New starting compound: GDP => dGDP. dGDP + Thioredoxin disulfide + H2O <=> GDP + Thioredoxin (R02019, EC 1.17.4.1). Catalysed by ribonucleoside-diphosphate reductase alpha chain: LO772_02820, LO772_10065; ribonucleoside-diphosphate reductase beta chain: LO772_02815.
(4) dGDP <=> dGTP. ATP + dGDP <=> ADP + dGTP (R01857, EC 2.7.4.6). Catalysed by nucleoside-diphosphate kinase: ndk.
(5) New starting compound: CDP => dCDP. dCDP + Thioredoxin disulfide + H2O <=> Thioredoxin + CDP (R02024, EC 1.17.4.1). Catalysed by ribonucleoside-diphosphate reductase alpha chain: LO772_02820, LO772_10065; ribonucleoside-diphosphate reductase beta chain: LO772_02815.
(6) dCDP => dCTP. ATP + dCDP <=> ADP + dCTP (R02326, EC 2.7.4.6). Catalysed by nucleoside-diphosphate kinase: ndk.
(7) New starting compound: UDP => dUDP. dUDP + Thioredoxin disulfide + H2O <=> Thioredoxin + UDP (R02018, EC 1.17.4.1). Catalysed by ribonucleoside-diphosphate reductase alpha chain: LO772_02820, LO772_10065; ribonucleoside-diphosphate reductase beta chain: LO772_02815.
(8) dUDP => dUTP. ATP + dUDP <=> ADP + dUTP (R02331, EC 2.7.4.6). Catalysed by nucleoside-diphosphate kinase: ndk.

Adenine ribonucleotide degradation, AMP => Urate (module M00958, partly present)
(1) AMP => IMP. Reaction R00181. No gene is listed for this step.
(2) IMP => Inosine. Reaction R01126. No gene is listed for this step.
(3) From the substrate of step 1: AMP => Adenosine. Reaction R00183. No gene is listed for this step.
(4) Adenosine => Inosine. Adenosine + H2O <=> Inosine + Ammonia (R01560, EC 3.5.4.4). Catalysed by adenosine deaminase: LO772_13250, LO772_14225; purine-nucleoside/S-methyl-5'-thioadenosine phosphorylase / adenosine deaminase: pgeF (LO772_24680).
(5) Inosine <=> Hypoxanthine. Inosine + Orthophosphate <=> Hypoxanthine + alpha-D-Ribose 1-phosphate (R01863, EC 2.4.2.1). Catalysed by purine-nucleoside phosphorylase: LO772_13150; purine-nucleoside/S-methyl-5'-thioadenosine phosphorylase / adenosine deaminase: pgeF.
(6) Hypoxanthine => Xanthine. Hypoxanthine + NAD+ + H2O <=> Xanthine + NADH + H+ (R01768, EC 1.17.1.4). Catalysed by xanthine dehydrogenase YagR molybdenum-binding subunit: LO772_18365; xanthine dehydrogenase YagS FAD-binding subunit: LO772_18360; xanthine dehydrogenase YagT iron-sulfur-binding subunit: LO772_18355.
(7) Xanthine => Urate. Xanthine + NAD+ + H2O <=> Urate + NADH + H+ (R02103, EC 1.17.1.4). Catalysed by xanthine dehydrogenase YagR molybdenum-binding subunit: LO772_18365; xanthine dehydrogenase YagS FAD-binding subunit: LO772_18360; xanthine dehydrogenase YagT iron-sulfur-binding subunit: LO772_18355.

Further reactions
  Guanosine <=> Guanine. Guanosine + Orthophosphate <=> Guanine + alpha-D-Ribose 1-phosphate (R02147, EC 2.4.2.1). Catalysed by purine-nucleoside phosphorylase: LO772_13150; purine-nucleoside/S-methyl-5'-thioadenosine phosphorylase / adenosine deaminase: pgeF.
  D-Ribose 5-phosphate => 5-Phospho-alpha-D-ribose 1-diphosphate. ATP + D-Ribose 5-phosphate <=> AMP + 5-Phospho-alpha-D-ribose 1-diphosphate (R01049, EC 2.7.6.1). Catalysed by ribose-phosphate pyrophosphokinase: LO772_13500.
  1-(5'-Phosphoribosyl)-5-amino-4-imidazolecarboxamide <=> 5-Amino-4-imidazolecarboxyamide. 1-(5'-Phosphoribosyl)-5-amino-4-imidazolecarboxamide + Diphosphate <=> 5-Amino-4-imidazolecarboxyamide + 5-Phospho-alpha-D-ribose 1-diphosphate (R04378, EC 2.4.2.7). Catalysed by adenine phosphoribosyltransferase: LO772_28120, LO772_28565.
  Hypoxanthine => IMP. IMP + Diphosphate <=> Hypoxanthine + 5-Phospho-alpha-D-ribose 1-diphosphate (R01132, EC 2.4.2.8). Catalysed by hypoxanthine phosphoribosyltransferase: hpt (LO772_19635).
  Adenine <=> Deoxyadenosine. Deoxyadenosine + Orthophosphate <=> Adenine + 2-Deoxy-D-ribose 1-phosphate (R02557, EC 2.4.2.1). Catalysed by purine-nucleoside phosphorylase: LO772_13150.
  dAMP <=> dADP. ATP + dAMP <=> ADP + dADP (R01547, EC 2.7.4.3). Catalysed by adenylate kinase: LO772_14040.
  Deoxyadenosine => Deoxyinosine. Deoxyadenosine + H2O <=> Deoxyinosine + Ammonia (R02556, EC 3.5.4.4). Catalysed by adenosine deaminase: LO772_13250, LO772_14225.
  Deoxyinosine <=> Hypoxanthine. Deoxyinosine + Orthophosphate <=> Hypoxanthine + 2-Deoxy-D-ribose 1-phosphate (R02748, EC 2.4.2.1). Catalysed by purine-nucleoside phosphorylase: LO772_13150.
  AMP <=> Adenine. AMP + Diphosphate <=> Adenine + 5-Phospho-alpha-D-ribose 1-diphosphate (R00190, EC 2.4.2.7). Catalysed by adenine phosphoribosyltransferase: LO772_28120, LO772_28565.
  Adenosine <=> AMP. ATP + Adenosine <=> ADP + AMP (R00185, EC 2.7.1.20). Catalysed by adenosine kinase: LO772_24175.
  Adenosine <=> Adenine. Adenosine + Orthophosphate <=> Adenine + alpha-D-Ribose 1-phosphate (R01561, EC 2.4.2.1). Catalysed by purine-nucleoside phosphorylase: LO772_13150; purine-nucleoside/S-methyl-5'-thioadenosine phosphorylase / adenosine deaminase: pgeF.
  Xanthine => Xanthosine 5'-phosphate. Xanthosine 5'-phosphate + Diphosphate <=> Xanthine + 5-Phospho-alpha-D-ribose 1-diphosphate (R02142, EC 2.4.2.8). Catalysed by hypoxanthine phosphoribosyltransferase: hpt.
  Xanthosine <=> Xanthine. Xanthosine + Orthophosphate <=> Xanthine + alpha-D-Ribose 1-phosphate (R02297, EC 2.4.2.1). Catalysed by purine-nucleoside phosphorylase: LO772_13150.
  Urea => HCO3- + Ammonia. Urea + 2 H2O <=> HCO3- + 2 Ammonia (R13420, EC 3.5.1.5). Catalysed by urease subunit alpha: ureC (LO772_03670), LO772_09225; urease subunit beta: LO772_03675; urease subunit gamma: LO772_03685, LO772_09235.
  Carbamoyl phosphate => HCO3- + Ammonia. ATP + Ammonia + HCO3- <=> ADP + Carbamoyl phosphate + H2O (R00150, EC 2.7.2.2). Catalysed by carbamate kinase: arcC (LO772_02175).
  ADP => P1,P4-Bis(5'-adenosyl)tetraphosphate. ADP + ATP <=> Orthophosphate + P1,P4-Bis(5'-adenosyl)tetraphosphate (R00126, EC 2.7.7.53). Catalysed by ATP adenylyltransferase: LO772_28020.
  ATP => 3',5'-Cyclic AMP. ATP <=> 3',5'-Cyclic AMP + Diphosphate (R00089, EC 4.6.1.1). Catalysed by adenylate cyclase: LO772_13080.
  Guanine => GMP. GMP + Diphosphate <=> Guanine + 5-Phospho-alpha-D-ribose 1-diphosphate (R01229, EC 2.4.2.8). Catalysed by hypoxanthine phosphoribosyltransferase: hpt.
  dGTP => dGMP. dGTP + H2O <=> dGMP + Diphosphate (R01855, EC 3.6.1.-). Catalysed by XTP/dITP diphosphohydrolase: rdgB (LO772_22085).
  dGMP <=> dGDP. ATP + dGMP <=> ADP + dGDP (R02090, EC 2.7.4.8). Catalysed by guanylate kinase: gmk.
  N6-Succino-2-amino-2'-deoxyadenylate => dZMP. N6-Succino-2-amino-2'-deoxyadenylate <=> dZMP + Fumarate (R12851, EC 4.3.2.2). Catalysed by adenylosuccinate lyase: purB.
  dZMP => dZDP. dZMP + ATP <=> dZDP + ADP (R12852, EC 2.7.4.8). Catalysed by guanylate kinase: gmk.
  dZDP => dZTP. dZDP + ATP <=> dZTP + ADP (R12853, EC 2.7.4.6). Catalysed by nucleoside-diphosphate kinase: ndk.
  Deoxyguanosine <=> Guanine. Deoxyguanosine + Orthophosphate <=> Guanine + 2-Deoxy-D-ribose 1-phosphate (R01969, EC 2.4.2.1). Catalysed by purine-nucleoside phosphorylase: LO772_13150.
  dGTP => Deoxyguanosine. dGTP + H2O <=> Deoxyguanosine + Triphosphate (R01856, EC 3.1.5.1). Catalysed by dGTPase: LO772_11210.
  GTP => Guanosine 3'-diphosphate 5'-triphosphate. ATP + GTP <=> AMP + Guanosine 3'-diphosphate 5'-triphosphate (R00429, EC 2.7.6.5). Catalysed by GTP diphosphokinase / guanosine-3',5'-bis(diphosphate) 3'-diphosphatase: LO772_22715, LO772_28125.
  Guanosine 3'-diphosphate 5'-triphosphate <=> Guanosine 3',5'-bis(diphosphate). Guanosine 3'-diphosphate 5'-triphosphate + H2O <=> Guanosine 3',5'-bis(diphosphate) + Orthophosphate (R03409, EC 3.6.1.11, 3.6.1.40). Catalysed by exopolyphosphatase / guanosine-5'-triphosphate,3'-diphosphate pyrophosphatase: LO772_19875, LO772_20635.
  Guanosine 3',5'-bis(diphosphate) <=> GDP. Guanosine 3',5'-bis(diphosphate) + H2O <=> GDP + Diphosphate (R00336, EC 3.1.7.2). Catalysed by GTP diphosphokinase / guanosine-3',5'-bis(diphosphate) 3'-diphosphatase: LO772_22715, LO772_28125.
  GTP => 3',5'-Cyclic GMP. GTP <=> 3',5'-Cyclic GMP + Diphosphate (R00434, EC 4.6.1.1). Catalysed by adenylate cyclase: LO772_13080.
  IDP <=> ITP. ATP + IDP <=> ADP + ITP (R00722, EC 2.7.4.6). Catalysed by nucleoside-diphosphate kinase: ndk.
  ITP => IMP. ITP + H2O <=> IMP + Diphosphate (R00720, EC 3.6.1.66). Catalysed by XTP/dITP diphosphohydrolase: rdgB.
  XTP => Xanthosine 5'-phosphate. XTP + H2O <=> Xanthosine 5'-phosphate + Diphosphate (R02720, EC 3.6.1.66). Catalysed by XTP/dITP diphosphohydrolase: rdgB.
  dIDP <=> dITP. ATP + dIDP <=> ADP + dITP (R03530, EC 2.7.4.6). Catalysed by nucleoside-diphosphate kinase: ndk.
  dITP => 2'-Deoxyinosine 5'-phosphate. dITP + H2O <=> 2'-Deoxyinosine 5'-phosphate + Diphosphate (R03531, EC 3.6.1.66). Catalysed by XTP/dITP diphosphohydrolase: rdgB.
  Sulfate => Adenylyl sulfate. ATP + Sulfate <=> Diphosphate + Adenylyl sulfate (R00529, EC 2.7.7.4). Catalysed by bifunctional enzyme CysN/CysC: cysN (LO772_07060), cysN (LO772_16685); sulfate adenylyltransferase subunit 1: LO772_09300; sulfate adenylyltransferase subunit 2: cysD (LO772_07065), cysD (LO772_09295), cysD (LO772_16680), cysD (LO772_29940).
  Adenylyl sulfate => 3'-Phosphoadenylyl sulfate. ATP + Adenylyl sulfate <=> ADP + 3'-Phosphoadenylyl sulfate (R00509, EC 2.7.1.25). Catalysed by bifunctional enzyme CysN/CysC: cysN.
  Adenylyl sulfate => P1,P4-Bis(5'-adenosyl)tetraphosphate. Adenylyl sulfate + ATP <=> Sulfate + P1,P4-Bis(5'-adenosyl)tetraphosphate (R01618, EC 2.7.7.53). Catalysed by ATP adenylyltransferase: LO772_28020.

Modules complete in this genome
  De novo purine biosynthesis, PRPP + glutamine => IMP (M00048)
  Adenine ribonucleotide biosynthesis, IMP => ADP,ATP (M00049)
  Guanine ribonucleotide biosynthesis, IMP => GDP,GTP (M00050)
  Deoxyribonucleotide biosynthesis, ADP/GDP/CDP/UDP => dATP/dGTP/dCTP/dUTP (M00053)
  PRPP biosynthesis, ribose-5P => PRPP (M00005)
